A KEGG organism pathway
Organism: Spiroplasma melliferum (Prokaryotes > Bacteria > Mycoplasmatota > Spiroplasma)
Derived from the reference map by orthology, which does not show that the pathway is active here.
Only part of this genome's gene assignments is listed here.

Genes
- SRED_002202: tRNA-specific 2-thiouridylase MnmA [K00566; EC 2.8.1.13]

Name of this pathway: Sulfur relay system - Spiroplasma melliferum
KEGG pathway smei04122
Class: Genetic Information Processing > Folding, sorting and degradation
